A KEGG organism pathway
Organism: Rahnella aceris Y9602 (Prokaryotes > Bacteria > Enterobacteria > Rahnella)
Projected from a reference pathway through KEGG orthologs, so not all of it need apply to this organism.

Reaction sequence 1
1. UDP-glucose => UDP-glucuronate. UDP-glucose + H2O + 2 NAD+ <=> UDP-glucuronate + 2 NADH + 2 H+ (R00286, EC 1.1.1.22). Catalysed by UDPglucose 6-dehydrogenase: Rahaq_2646.
2. UDP-glucuronate => UDP-L-Ara4O. UDP-glucuronate + NAD+ <=> UDP-L-Ara4O + CO2 + NADH + H+ (R07658, EC 1.1.1.305). Catalysed by UDP-4-amino-4-deoxy-L-arabinose formyltransferase / UDP-glucuronic acid dehydrogenase (UDP-4-keto-hexauronic acid decarboxylating): Rahaq_2821.
3. UDP-L-Ara4O => UDP-L-Ara4N. UDP-L-Ara4O + L-Glutamate <=> UDP-L-Ara4N + 2-Oxoglutarate (R07659, EC 2.6.1.87). Catalysed by UDP-4-amino-4-deoxy-L-arabinose-oxoglutarate aminotransferase: Rahaq_2823.
4. UDP-L-Ara4N => UDP-L-Ara4FN. 10-Formyltetrahydrofolate + UDP-L-Ara4N <=> Tetrahydrofolate + UDP-L-Ara4FN (R07660, EC 2.1.2.13). Catalysed by UDP-4-amino-4-deoxy-L-arabinose formyltransferase / UDP-glucuronic acid dehydrogenase (UDP-4-keto-hexauronic acid decarboxylating): Rahaq_2821.
5. UDP-L-Ara4FN => Undecaprenyl phosphate alpha-L-Ara4FN. UDP-L-Ara4FN + di-trans,poly-cis-Undecaprenyl phosphate <=> Undecaprenyl phosphate alpha-L-Ara4FN + UDP (R07661, EC 2.4.2.53). Catalysed by undecaprenyl-phosphate 4-deoxy-4-formamido-L-arabinose transferase: Rahaq_2822.
6. Undecaprenyl phosphate alpha-L-Ara4FN => Undecaprenyl phosphate alpha-L-Ara4N. Undecaprenyl phosphate alpha-L-Ara4FN + H2O <=> Undecaprenyl phosphate alpha-L-Ara4N + Formate (R07662, EC 3.5.1.-). Catalysed by undecaprenyl phosphate-alpha-L-ara4FN deformylase: Rahaq_2820.

Reaction sequence 2
1. Sedoheptulose 7-phosphate <=> D-glycero-beta-D-manno-Heptose 7-phosphate (R05645, EC 5.3.1.28). Catalysed by D-sedoheptulose 7-phosphate isomerase: Rahaq_0953.
2. D-glycero-beta-D-manno-Heptose 7-phosphate => D-glycero-beta-D-manno-Heptose 1,7-bisphosphate. ATP + D-glycero-beta-D-manno-Heptose 7-phosphate <=> ADP + D-glycero-beta-D-manno-Heptose 1,7-bisphosphate (R05646, EC 2.7.1.167). Catalysed by D-beta-D-heptose 7-phosphate kinase / D-beta-D-heptose 1-phosphate adenosyltransferase: Rahaq_0623.
3. D-glycero-beta-D-manno-Heptose 1,7-bisphosphate => D-glycero-beta-D-manno-Heptose 1-phosphate. D-glycero-beta-D-manno-Heptose 1,7-bisphosphate + H2O <=> D-glycero-beta-D-manno-Heptose 1-phosphate + Orthophosphate (R05647, EC 3.1.3.82). Catalysed by D-glycero-D-manno-heptose 1,7-bisphosphate phosphatase: Rahaq_0895.
4. D-glycero-beta-D-manno-Heptose 1-phosphate => ADP-D-glycero-beta-D-manno-heptose. ATP + D-glycero-beta-D-manno-Heptose 1-phosphate <=> Diphosphate + ADP-D-glycero-beta-D-manno-heptose (R05644, EC 2.7.7.70). Catalysed by D-beta-D-heptose 7-phosphate kinase / D-beta-D-heptose 1-phosphate adenosyltransferase: Rahaq_0623.
5. ADP-D-glycero-beta-D-manno-heptose <=> ADP-L-glycero-beta-D-manno-heptose (R05176, EC 5.1.3.20). Catalysed by ADP-L-glycero-D-manno-heptose 6-epimerase: Rahaq_4341.

Reaction sequence 3
1. D-Ribulose 5-phosphate <=> D-Arabinose 5-phosphate. D-Arabinose 5-phosphate <=> D-Ribulose 5-phosphate (R01530, EC 5.3.1.13). Catalysed by arabinose-5-phosphate isomerase: Rahaq_3975.
2. D-Arabinose 5-phosphate => 3-Deoxy-D-manno-octulosonate 8-phosphate. 3-Deoxy-D-manno-octulosonate 8-phosphate + Orthophosphate <=> Phosphoenolpyruvate + D-Arabinose 5-phosphate + H2O (R03254, EC 2.5.1.55). Catalysed by 2-dehydro-3-deoxyphosphooctonate aldolase (KDO 8-P synthase): Rahaq_2272.
3. 3-Deoxy-D-manno-octulosonate 8-phosphate => 3-Deoxy-D-manno-octulosonate. 3-Deoxy-D-manno-octulosonate 8-phosphate + H2O <=> 3-Deoxy-D-manno-octulosonate + Orthophosphate (R03350, EC 3.1.3.45). Catalysed by 3-deoxy-D-manno-octulosonate 8-phosphate phosphatase (KDO 8-P phosphatase): Rahaq_3976.
4. 3-Deoxy-D-manno-octulosonate => CMP-3-deoxy-D-manno-octulosonate. CTP + 3-Deoxy-D-manno-octulosonate <=> Diphosphate + CMP-3-deoxy-D-manno-octulosonate (R03351, EC 2.7.7.38). Catalysed by 3-deoxy-manno-octulosonate cytidylyltransferase (CMP-KDO synthetase): Rahaq_1519.

Reaction sequence 4
1. D-Glucose 1-phosphate => dTDP-glucose. dTTP + D-Glucose 1-phosphate <=> Diphosphate + dTDP-glucose (R02328, EC 2.7.7.24). Catalysed by glucose-1-phosphate thymidylyltransferase: Rahaq_1750.
2. dTDP-glucose => dTDP-4-oxo-6-deoxy-D-glucose. dTDP-glucose <=> dTDP-4-oxo-6-deoxy-D-glucose + H2O (R06513, EC 4.2.1.46). Catalysed by dTDP-glucose 4,6-dehydratase: Rahaq_1749.
3. dTDP-4-oxo-6-deoxy-D-glucose => dTDP-4-amino-4,6-dideoxy-D-galactose. dTDP-4-amino-4,6-dideoxy-D-galactose + 2-Oxoglutarate <=> dTDP-4-oxo-6-deoxy-D-glucose + L-Glutamate (R04438, EC 2.6.1.59). Catalysed by dTDP-4-amino-4,6-dideoxygalactose transaminase: Rahaq_4257.
4. dTDP-4-amino-4,6-dideoxy-D-galactose => dTDP-4-acetamido-4,6-dideoxy-alpha-D-galactose. Acetyl-CoA + dTDP-4-amino-4,6-dideoxy-D-galactose <=> CoA + dTDP-4-acetamido-4,6-dideoxy-alpha-D-galactose (R10142, EC 2.3.1.210). Catalysed by dTDP-4-amino-4,6-dideoxy-D-galactose acyltransferase: Rahaq_4258.

Reaction sequence 5
1. UDP-N-acetyl-alpha-D-glucosamine <=> UDP-N-acetyl-D-mannosamine (R00420, EC 5.1.3.14). Catalysed by UDP-N-acetylglucosamine 2-epimerase (non-hydrolysing): Rahaq_4260.
2. UDP-N-acetyl-D-mannosamine => UDP-N-acetyl-D-mannosaminouronate. UDP-N-acetyl-D-mannosamine + 2 NAD+ + H2O <=> UDP-N-acetyl-D-mannosaminouronate + 2 NADH + 2 H+ (R03317, EC 1.1.1.336). Catalysed by UDP-N-acetyl-D-mannosaminuronic acid dehydrogenase: Rahaq_4259.

Reaction sequence 6 (genes listed for only part of it)
1. Sedoheptulose 7-phosphate <=> D-glycero-alpha-D-manno-Heptose 7-phosphate (R09769, EC 5.3.1.28). Catalysed by D-sedoheptulose 7-phosphate isomerase: Rahaq_0953.
2. D-glycero-alpha-D-manno-Heptose 7-phosphate => D-glycero-alpha-D-manno-Heptose 1,7-bisphosphate. Reaction R09770. No gene is listed for this step.
3. D-glycero-alpha-D-manno-Heptose 1,7-bisphosphate => D-glycero-alpha-D-manno-Heptose 1-phosphate. D-glycero-alpha-D-manno-Heptose 1,7-bisphosphate + H2O <=> D-glycero-alpha-D-manno-Heptose 1-phosphate + Orthophosphate (R09771, EC 3.1.3.83). Catalysed by D-glycero-D-manno-heptose 1,7-bisphosphate phosphatase: Rahaq_0895.
4. D-glycero-alpha-D-manno-Heptose 1-phosphate => GDP-D-glycero-alpha-D-manno-heptose. Reaction R09772. No gene is listed for this step.

Further reactions
* GDP-mannose => GDP-4-dehydro-6-deoxy-D-mannose. GDP-mannose <=> GDP-4-dehydro-6-deoxy-D-mannose + H2O (R00888, EC 4.2.1.47). Catalysed by GDPmannose 4,6-dehydratase: Rahaq_3588.
* D-Mannose 1-phosphate <=> GDP-mannose. GTP + D-Mannose 1-phosphate <=> Diphosphate + GDP-mannose (R00885, EC 2.7.7.13). Catalysed by mannose-1-phosphate guanylyltransferase: Rahaq_3592.
* D-Glucose 1-phosphate <=> UDP-glucose. UTP + D-Glucose 1-phosphate <=> Diphosphate + UDP-glucose (R00289, EC 2.7.7.9). Catalysed by UTP--glucose-1-phosphate uridylyltransferase: Rahaq_1748.
* N-Acetyl-alpha-D-glucosamine 1-phosphate => UDP-N-acetyl-alpha-D-glucosamine. UTP + N-Acetyl-alpha-D-glucosamine 1-phosphate <=> Diphosphate + UDP-N-acetyl-alpha-D-glucosamine (R00416, EC 2.7.7.23). Catalysed by bifunctional UDP-N-acetylglucosamine pyrophosphorylase / glucosamine-1-phosphate N-acetyltransferase: Rahaq_4418.

Name of this pathway: O-Antigen nucleotide sugar biosynthesis - Rahnella aceris Y9602
KEGG pathway rah00541
Class: Metabolism > Glycan biosynthesis and metabolism

Modules complete in this genome
* CMP-KDO biosynthesis, ribulose-5P => CMP-KDO (M00063)
* ADP-LDmanHep biosynthesis, sedoheptulose-7P => ADP-LDmanHep (M00064)
* Und-P-alpha-L-Ara4N biosynthesis, UDP-Glc => UDP-L-Ara4FN => Und-P-alpha-L-Ara4N (M00761)
* UDP-ManNAcA biosynthesis, UDP-GlcNAc => UDP-ManNAcA (M01014)
* dTDP-D-Fuc4NAc biosynthesis, Glc-1P => dTDP-D-Fuc4NAc (M01025)
